Organism: Homo sapiens
Evidence: text mining, prediction, high-throughput screens or automatic expansion of pathway diagrams; not curated as such by hand

Text-mined or predicted regulation:
- Transcription factors without a cited paper, each regulates transcription of [this gene product]: CEBPA, CTCF, E2F1, ETS1, FOXA1, HNF4A, PRDM14, SOX2, SPI1, STAT1, TFAP2C [PAZAR, DoRothEA confidence D]; FOS [HOCOMOCO, PAZAR, DoRothEA confidence C]

Target: N4BP2L2
Identifier: Q92802
Protein name: NEDD4-binding protein 2-like 2